Oxidative phosphorylation in Variovorax gossypii

Class: Energy metabolism. Proteins placed by automatic annotation (unreviewed entries).

Member: cytochrome-c oxidase (EC 7.1.1.9). Genes: ctaD (EJP69_16115, A0A3S0IDK2), ccoN (EJP69_10460, A0A431TMC4)
  4 Fe(II)-[cytochrome c] + O2 + 8 H(+)(in) = 4 Fe(III)-[cytochrome c] + 2 H2O + 4 H(+)(out) [RHEA:11436]
Other members. Genes: ccoP (EJP69_10475, A0A3S0HF00)
